# Phytohormone action > auxin > biosynthesis > indole-3-pyruvic acid (IPyA) pathway > flavin-dependent monooxygenase (YUCCA)

Organism: Amborella trichopoda
Source: MapMan bin assignment (PLAZA 5.0)

Genes assigned to this bin (11):
- ATR0083G067
- ATR0787G207
- ATR0665G592
- ATR0083G004
- ATR0083G031
- ATR0584G153
- ATR0776G056
- ATR0663G001
- ATR0733G093
- ATR0987G006
- ATR0916G004

Identifier: 11.2.1.1.2
Parent bin: Phytohormone action > auxin > biosynthesis > indole-3-pyruvic acid (IPyA) pathway
